Tp57577_TGAC_v2_gene26977 targets
Trifolium pratense, PlantRegMap

Method: promoter motif matches that lie in conserved elements or pass the FunTFBS conservation filter

Targets with a functional binding site (FunTFBS) (13):
Tp57577_TGAC_v2_gene33219, Tp57577_TGAC_v2_gene2894, Tp57577_TGAC_v2_gene25973, Tp57577_TGAC_v2_gene28090, Tp57577_TGAC_v2_gene6142, Tp57577_TGAC_v2_gene19465, Tp57577_TGAC_v2_gene29874, Tp57577_TGAC_v2_gene1453, Tp57577_TGAC_v2_gene24702, Tp57577_TGAC_v2_gene17841, Tp57577_TGAC_v2_gene8289, Tp57577_TGAC_v2_gene35292, Tp57577_TGAC_v2_gene12509

Targets with a motif in a conserved element (99):
Tp57577_TGAC_v2_gene10580 Tp57577_TGAC_v2_gene11253 Tp57577_TGAC_v2_gene12303 Tp57577_TGAC_v2_gene12596 Tp57577_TGAC_v2_gene12894 Tp57577_TGAC_v2_gene13398 Tp57577_TGAC_v2_gene13490 Tp57577_TGAC_v2_gene1352 Tp57577_TGAC_v2_gene13546 Tp57577_TGAC_v2_gene13712 Tp57577_TGAC_v2_gene13768 Tp57577_TGAC_v2_gene13913 Tp57577_TGAC_v2_gene14028 Tp57577_TGAC_v2_gene15282 Tp57577_TGAC_v2_gene15665 Tp57577_TGAC_v2_gene16297 Tp57577_TGAC_v2_gene17041 Tp57577_TGAC_v2_gene17495 Tp57577_TGAC_v2_gene17913 Tp57577_TGAC_v2_gene18721 Tp57577_TGAC_v2_gene18866 Tp57577_TGAC_v2_gene19094 Tp57577_TGAC_v2_gene1941 Tp57577_TGAC_v2_gene20011 Tp57577_TGAC_v2_gene20990
Tp57577_TGAC_v2_gene22321 Tp57577_TGAC_v2_gene22343 Tp57577_TGAC_v2_gene22549 Tp57577_TGAC_v2_gene22566 Tp57577_TGAC_v2_gene2338 Tp57577_TGAC_v2_gene24072 Tp57577_TGAC_v2_gene24317 Tp57577_TGAC_v2_gene24520 Tp57577_TGAC_v2_gene24691 Tp57577_TGAC_v2_gene24788 Tp57577_TGAC_v2_gene26110 Tp57577_TGAC_v2_gene26344 Tp57577_TGAC_v2_gene2685 Tp57577_TGAC_v2_gene27135 Tp57577_TGAC_v2_gene27231 Tp57577_TGAC_v2_gene27828 Tp57577_TGAC_v2_gene27882 Tp57577_TGAC_v2_gene28130 Tp57577_TGAC_v2_gene28752 Tp57577_TGAC_v2_gene29091 Tp57577_TGAC_v2_gene29378 Tp57577_TGAC_v2_gene29708 Tp57577_TGAC_v2_gene3151 Tp57577_TGAC_v2_gene31511 Tp57577_TGAC_v2_gene3184
Tp57577_TGAC_v2_gene31883 Tp57577_TGAC_v2_gene3190 Tp57577_TGAC_v2_gene32100 Tp57577_TGAC_v2_gene3238 Tp57577_TGAC_v2_gene33039 Tp57577_TGAC_v2_gene33527 Tp57577_TGAC_v2_gene33625 Tp57577_TGAC_v2_gene33886 Tp57577_TGAC_v2_gene34641 Tp57577_TGAC_v2_gene35135 Tp57577_TGAC_v2_gene35394 Tp57577_TGAC_v2_gene3616 Tp57577_TGAC_v2_gene36691 Tp57577_TGAC_v2_gene37274 Tp57577_TGAC_v2_gene37410 Tp57577_TGAC_v2_gene37505 Tp57577_TGAC_v2_gene37565 Tp57577_TGAC_v2_gene37707 Tp57577_TGAC_v2_gene37825 Tp57577_TGAC_v2_gene37916 Tp57577_TGAC_v2_gene38695 Tp57577_TGAC_v2_gene4030 Tp57577_TGAC_v2_gene4088 Tp57577_TGAC_v2_gene4097 Tp57577_TGAC_v2_gene4384
Tp57577_TGAC_v2_gene4410 Tp57577_TGAC_v2_gene4412 Tp57577_TGAC_v2_gene4448 Tp57577_TGAC_v2_gene4811 Tp57577_TGAC_v2_gene4877 Tp57577_TGAC_v2_gene5521 Tp57577_TGAC_v2_gene5650 Tp57577_TGAC_v2_gene5808 Tp57577_TGAC_v2_gene5964 Tp57577_TGAC_v2_gene5997 Tp57577_TGAC_v2_gene6212 Tp57577_TGAC_v2_gene6310 Tp57577_TGAC_v2_gene6335 Tp57577_TGAC_v2_gene6401 Tp57577_TGAC_v2_gene6522 Tp57577_TGAC_v2_gene671 Tp57577_TGAC_v2_gene6815 Tp57577_TGAC_v2_gene6931 Tp57577_TGAC_v2_gene769 Tp57577_TGAC_v2_gene8616 Tp57577_TGAC_v2_gene8746 Tp57577_TGAC_v2_gene8909 Tp57577_TGAC_v2_gene9469 Tp57577_TGAC_v2_gene9704
